# Ornithine Transcarbamylase Deficiency (OTC Deficiency) (SMP0120762, PW122023)

Organism: Rattus norvegicus
Category: Metabolite Pathway / Disease

## Summary
Ornithine transcarbamylase deficiency (OTC deficiency), is a rare inborn error of metabolism (IEM) and X-linked disorder of the urea cycle caused by a deficiency of ornithine transcarbamylase. Ornithine transcarbamylase is responsible for processing nitrogen produced by the urea cycle. This disorder is characterized by a large accumulation of ammonia in the bloodstream. Symptoms of the disorder include lethargy, seizures, or coma. Treatment with hemodialysis is very effective in patients with high ammonia blood levels. It is estimated that ornithine transcarbamylase deficiency affects 1 in 14,000 to 1 in 77,000 individuals. These estimates are very different because adults with the late-onset form of ornithine transcarbamylase deficiency are less likely to come to medical attention.

## Reactions and transport
1. Transport: L-Glutamine [Extracellular Space] => L-Glutamine [Cytoplasm]; transporter: Excitatory amino acid transporter 1 (Slc1a3)
2. L-Glutamine + Water => L-Glutamic acid + Ammonia; catalyst: Glutaminase kidney isoform, mitochondrial (Gls); EC 3.5.1.2; in Mitochondrion
3. Transport: L-Aspartic acid [Mitochondrial Matrix] + L-Glutamic acid [Mitochondrial Intermembrane Space] => L-Aspartic acid [Mitochondrial Intermembrane Space] + L-Glutamic acid [Mitochondrial Matrix]; transporter: Mitochondrial glutamate carrier 2 (Slc25a18)
4. Water + L-Glutamic acid + NAD => Ammonia + Oxoglutaric acid + NADH; catalyst: Glutamate dehydrogenase 1, mitochondrial (Glud1); EC 1.4.1.3; in Mitochondrial Matrix
5. L-Alanine + Oxoglutaric acid <=> Pyruvic acid + L-Glutamic acid; catalyst: Alanine aminotransferase 1; EC 2.6.1.2; in Mitochondrial Matrix
6. L-Aspartic acid + Oxoglutaric acid <=> Oxalacetic acid + L-Glutamic acid; catalyst: Aspartate aminotransferase, mitochondrial (Got1); in Mitochondrial Matrix
7. Transport: L-Alanine [Extracellular Space] => L-Alanine [Cytoplasm]; transporter: Excitatory amino acid transporter 1 (Slc1a3)
8. Water + Carbon dioxide + Ammonia + 2 Adenosine triphosphate => Phosphoric acid + Carbamoyl phosphate + 2 Adenosine diphosphate; catalyst: Carbamoyl-phosphate synthase [ammonia], mitochondrial (Cps1); EC 6.3.4.16; in Mitochondrial Matrix
9. Carbamoyl phosphate + Ornithine => Citrulline + Phosphate; catalyst: Ornithine carbamoyltransferase, mitochondrial (Otc); EC 2.1.3.3; in Mitochondrial Matrix
10. L-Aspartic acid + Citrulline + Adenosine triphosphate => Adenosine monophosphate + Argininosuccinic acid + Pyrophosphate; catalyst: Argininosuccinate synthase (Ass1); EC 6.3.4.5; in Cytoplasm
11. 2 Argininosuccinic acid => Fumaric acid + L-Arginine; catalyst: Argininosuccinate lyase (Asl); EC 4.3.2.1; in Cytoplasm
12. L-Arginine + Water => Ornithine + Urea; catalyst: Arginase-1 (Arg1); EC 3.5.3.1; in Cytoplasm
13. Transport: 0 Citrulline [Mitochondrial Matrix] + Ornithine [Cytoplasm] => 0 Citrulline [Cytoplasm] + Ornithine [Mitochondrial Matrix]; transporter: Mitochondrial ornithine transporter 1

## Linked pathways
Glutamate Metabolism (SMP0000072) via Oxoglutaric acid, L-Glutamine, L-Glutamic acid; D-Arginine and D-Ornithine Metabolism (SMP0000036) via L-Arginine, Ornithine; Histidine Metabolism (SMP0000044) via L-Glutamic acid; Pyrimidine Metabolism (SMP0000046) via L-Glutamine; Alanine Metabolism (SMP0000055) via L-Glutamic acid, L-Alanine, Oxoglutaric acid; Purine Metabolism (SMP0000050) via Ammonia; Citric Acid Cycle (SMP0000057) via Fumaric acid; Aspartate Metabolism (SMP0000067) via L-Aspartic acid; Ammonia Recycling (SMP0000009) via Ammonia, L-Glutamic acid, L-Glutamine; Malate-Aspartate Shuttle (SMP0000129) via Oxoglutaric acid; Gluconeogenesis (SMP0000128) via Oxoglutaric acid; Glucose-Alanine Cycle (SMP0000127) via Oxalacetic acid, L-Glutamic acid, L-Alanine, Oxoglutaric acid, Ammonia; Arginine and Proline Metabolism (SMP0000020) via L-Arginine; Selenoamino Acid Metabolism (SMP0000029) via L-Alanine; Porphyrin Metabolism (SMP0000024) via L-Glutamic acid

## Proteins
Argininosuccinate lyase (Asl, Q6AZ85); Excitatory amino acid transporter 1 (Slc1a3, Q9JK43); Arginase-1 (Arg1, Q5BK93); Mitochondrial ornithine transporter 1; Ornithine carbamoyltransferase, mitochondrial (Otc, Q63407); Argininosuccinate synthase (Ass1, P09034); Carbamoyl-phosphate synthase [ammonia], mitochondrial (Cps1, P07756); Glutaminase kidney isoform, mitochondrial (Gls, P13264); Aspartate aminotransferase, cytoplasmic (Got1, P13221); Mitochondrial glutamate carrier 2 (Slc25a18, Q505J6); Glutamate dehydrogenase 1, mitochondrial (Glud1, P10860)

## Metabolites
Adenosine diphosphate; Adenosine monophosphate; Adenosine triphosphate; Ammonia; Argininosuccinic acid; Carbamoyl phosphate; Carbon dioxide; Citrulline; Fumaric acid; L-Alanine; L-Arginine; L-Aspartic acid; L-Glutamic acid; L-Glutamine; NAD; NADH; Ornithine; Oxalacetic acid; Oxoglutaric acid; Phosphate; Phosphoric acid; Pyrophosphate; Pyruvic acid; Urea; Water

## References
PMID 24006547, PMID 15489334, PMID 2043642, PMID 9164856, PMID 2191954, PMID 2704625, PMID 2704624, PMID 2991241, PMID 3038878, PMID 19754428, PMID 3322287, PMID 7759512, PMID 6095294, PMID 3476935, PMID 3839075, PMID 3571256, PMID 2892837, PMID 2834354, PMID 2789519